UMP biosynthesis via de novo pathway in Sclerurus mexicanus

Class: Pyrimidine metabolism. Proteins placed by automatic annotation (unreviewed entries).

Sub-pathway: orotate from (S)-dihydroorotate (quinone route)
Step 1 of 1: dihydroorotate dehydrogenase (quinone) (EC 1.3.5.2). Genes: Dhodh (SCLMEX_R12129, A0A7K8WLC1)
  (S)-dihydroorotate + a quinone = orotate + a quinol [RHEA:30187]
